Malonyl-CoA biosynthesis in Rhizobium grahamii

Class: Lipid metabolism. Proteins placed by automatic annotation (unreviewed entries).

Sub-pathway: malonyl-CoA from acetyl-CoA
Step 1 of 1: biotin carboxylase (EC 6.3.4.14). Genes: accC (FZ934_05220, A0A5Q0C6G7)
  N(6)-biotinyl-L-lysyl-[protein] + hydrogencarbonate + ATP = N(6)-carboxybiotinyl-L-lysyl-[protein] + ADP + phosphate + H(+) [RHEA:13501]
Step 1 of 1: acetyl-CoA carboxytransferase (EC 2.1.3.15). Genes: accA (FZ934_14555, A0A5Q0C880), accD (FZ934_16485, A0A5Q0CBR3)
  N(6)-carboxybiotinyl-L-lysyl-[protein] + acetyl-CoA = N(6)-biotinyl-L-lysyl-[protein] + malonyl-CoA [RHEA:54728]
